Carbohydrate-active enzymes of one genome, by CAZy family (locus or protein name [GenBank protein]).
Glycoside Hydrolases (GH) in 48 proteins; GlycosylTransferases (GT) in 45 proteins; Carbohydrate Esterases (CE) in 3 proteins; Carbohydrate-Binding Modules (CBM) in 12 proteins

GH1
  CX653_12570 [QIL61347.1]
  CX653_08800 [QIL60642.1]
GH3
  CX653_22705 (NagZ) [QIL63177.1]
  CX653_04685 (BglX) [QIL59896.1]
GH4
  CX653_00270 [QIL59078.1]
  CX653_15375 [QIL61842.1]
GH8
  CX653_11715 (BcsZ) [QIL61191.1]
GH13
  CX653_01535 (TreY) [QIL59320.1]
  CX653_12010 [QIL61243.1]
  CX653_16205 (TreC) [QIL61991.1]
  CX653_03660 [QIL59712.1]
GH18+CBM5
  CX653_17020 [QIL62138.1]
GH19
  CX653_03190 (fragment) [QIL59627.1]
GH19+CBM73
  CX653_18125 [QIL62347.1]
GH23
  CX653_16840 [QIL62103.1]
  CX653_02800 (EmtA) [QIL59555.1]
  CX653_06770 (MltF) [QIL60279.1]
  CX653_14960 [QIL61766.1]
  CX653_07800 [QIL60458.1]
  CX653_09135 (MltC) [QIL60705.1]
GH23+CBM50+CBM50
  CX653_18260 [QIL62368.1]
GH24
  CX653_11650 (fragment) [QIL61178.1]
GH30
  CX653_16080 [QIL61966.1]
GH31
  CX653_17135 [QIL62160.1]
  CX653_12450 (YicI) [QIL61327.1]
  CX653_13785 [QIL61555.1]
GH33
  CX653_22935 [QIL63221.1]
GH37
  CX653_02785 [QIL63244.1]
  CX653_11640 (TreF) [QIL61176.1]
GH43
  CX653_17690 [QIL62263.1]
GH73
  CX653_12005 [QIL61242.1]
  CX653_22575 (FlgJ) [QIL63151.1]
GH77
  CX653_11225 [QIL61097.1]
GH102
  CX653_08400 [QIL60570.1]
GH103
  CX653_07565 [QIL60411.1]
GH104
  CX653_14100 [QIL61613.1]
GH105
  CX653_03405 [QIL59666.1]
GH108
  CX653_17010 [QIL62136.1]
GH127
  CX653_12085 [QIL61258.1]
GH186
  CX653_22405 [QIL63119.1]
  CX653_01860 [QIL59383.1]
GHnc
  CX653_12705 [QIL61372.1]
  CX653_22655 (YceG) [QIL63167.1]
GT1
  CX653_07245 [QIL60357.1]
GT2
  CX653_22410 (MdoH) [QIL63120.1]
  CX653_04420 (WcaA) [QIL59846.1]
  CX653_19930 [QIL62663.1]
  CX653_12240 [QIL61288.1]
  CX653_04400 (WcaE) [QIL59842.1]
  CX653_05305 [QIL60010.1]
  CX653_11725 [QIL61193.1]
  CX653_14890 [QIL61752.1]
  CX653_19905 [QIL62660.1]
GT4
  CX653_04410 (WcaC) [QIL59844.1]
  CX653_04320 [QIL59826.1]
  CX653_04375 (WcaI) [QIL59837.1]
  CX653_12320 [QIL61302.1]
  CX653_12300 [QIL61300.1]
  CX653_04315 [QIL59825.1]
  CX653_04345 (WcaL) [QIL59831.1]
  CX653_12275 [QIL61295.1]
GT5
  CX653_11300 (GlgA) [QIL61111.1]
GT8
  CX653_12295 [QIL61299.1]
  CX653_12290 [QIL61298.1]
GT9
  CX653_12325 (RfaQ) [QIL61303.1]
  CX653_12265 (RfaC) [QIL61293.1]
  CX653_12260 (RfaF) [QIL61292.1]
GT19
  CX653_18105 [QIL62343.1]
GT20
  CX653_03490 [QIL59682.1]
GT26
  CX653_13340 [QIL61483.1]
GT28
  CX653_17575 (MurG) [QIL62241.1]
GT30
  CX653_12330 [QIL61304.1]
GT35
  CX653_11295 [QIL61110.1]
  CX653_11230 [QIL61098.1]
GT51
  CX653_10280 [QIL60918.1]
  CX653_11125 [QIL61077.1]
  CX653_17905 [QIL62305.1]
  CX653_06585 [QIL60242.1]
GT56
  CX653_13330 [QIL61481.1]
GT73
  CX653_12280 (WaaZ) [QIL61296.1]
GT83
  CX653_05320 [QIL60013.1]
GT119
  CX653_17570 (FtsW) [QIL62240.1]
  CX653_20305 (RodA) [QIL62735.1]
GT120
  CX653_13335 [QIL61482.1]
GT121
  CX653_12270 (RfaL) [QIL61294.1]
GT122
  CX653_04330 [QIL59828.1]
GTnc
  CX653_04325 [QIL59827.1]
  CX653_14655 [QIL61712.1]
CE8
  CX653_20995 [QIL62852.1]
CE9
  CX653_20525 [QIL62771.1]
CE11
  CX653_17605 [QIL62247.1]
CBM34+GH13
  CX653_19070 [QIL62510.1]
CBM48+GH13
  CX653_01530 (GlgX) [QIL59319.1]
  CX653_01540 (TreZ) [QIL59321.1]
  CX653_11315 (GlgB) [QIL61114.1]
  CX653_11310 (GlgX) [QIL61113.1]
CBM50
  CX653_03295 (MepM) [QIL59646.1]
  CX653_07355 (LysM) [QIL60379.1]
  CX653_08050 (NlpD) [QIL60504.1]
  CX653_08735 [QIL60629.1]

Name of this entry: Salmonella enterica 2010K-2370.